Predicted complex ARFIP1-ARFIP2-GIMAP2-OR7D2
Organism: Homo sapiens
Complex Portal accession: CPX-19987

Components:
ARFIP2 (Arfaptin-2, UniProt P53365)
ARFIP1 (Arfaptin-1, UniProt P53367)
OR7D2 (Olfactory receptor 7D2, UniProt Q96RA2)
GIMAP2 (GTPase IMAP family member 2, UniProt Q9UG22)

hu.MAP: huMAP3_11483.1
Evidence: machine learning method evidence used in automatic assertion (ECO:0008004)